Campylobacter jejuni CJ018CCUA

Carbohydrate-active enzymes of this genome, by CAZy family (locus or protein name [GenBank protein]).
Taxonomy ID: 197
Lineage: cellular organisms; Bacteria; Pseudomonadati; Campylobacterota; Epsilonproteobacteria; Campylobacterales; Campylobacteraceae; Campylobacter
Glycoside Hydrolases (GH) in 4 proteins; GlycosylTransferases (GT) in 20 proteins; Carbohydrate Esterases (CE) in 1 proteins; Carbohydrate-Binding Modules (CBM) in 1 proteins

GH23 (1): AEI23_04235 [AXL46221.1]
GH23+CBM50 (1): AEI23_03270 [AXL45061.1]
GHnc (2): AEI23_08275 [AXL45965.1]; AEI23_07355 [AXL45795.1]
GT2 (3): AEI23_06255 [AXL45591.1]; AEI23_06295 [AXL45599.1]; AEI23_06305 [AXL45600.1]
GT2+GT2 (1): AEI23_06290 [AXL45598.1]
GT4 (4): AEI23_06240 [AXL45588.1]; AEI23_06260 [AXL45592.1]; AEI23_06250 [AXL45590.1]; AEI23_07830 [AXL45881.1]
GT9 (2): AEI23_06280 [AXL45596.1]; AEI23_06310 [AXL45601.1]
GT19 (1): AEI23_01225 [AXL44689.1]
GT25 (1): AEI23_06315 [AXL45602.1]
GT28 (1): AEI23_05540 [AXL45455.1]
GT30 (1): AEI23_03565 [AXL45112.1]
GT51 (1): AEI23_02595 [AXL44937.1]
GT66 (1): AEI23_06245 [AXL45589.1]
GT107+GT107 (1): AEI23_07785 [AXL45872.1]
GT119 (2): AEI23_06970 [AXL45730.1]; AEI23_05535 [AXL45454.1]
GTnc (1): AEI23_07140 [AXL45760.1]
CE11 (1): AEI23_00510 [AXL44553.1]